Glutamate metabolism in Eggerthella lenta W1BHI6
Subsystem of AGORA2 Eggerthella lenta W1BHI6, a genome-scale metabolic model of Eggerthella lenta W1BHI6, version 2.01. It holds 8 reactions and 16 genes.

1. D-Glutamate hydro-lyase (cyclizing)
   D-Glutamate <-> 5-Oxo-D-proline + H2O  (cytosol)
   Genes: Eggerthella_lenta_W1BHI6.CDS.122 or Eggerthella_lenta_W1BHI6.CDS.122_CDS

2. glutamate racemase, EC 5.1.1.3
   D-Glutamate <-> L-glutamate  (cytosol)
   Genes: Eggerthella_lenta_W1BHI6.CDS.2220_CDS or Eggerthella_lenta_W1BHI6.CDS.2220

3. ATP:L-glutamate 1-phosphotransferase
   ATP + L-glutamate + H+ <-> ADP + L-Glutamyl 1-phosphate  (cytosol)
   Genes: Eggerthella_lenta_W1BHI6.CDS.405 or Eggerthella_lenta_W1BHI6.CDS.405_CDS

4. Glutamine Synthetase, EC 6.3.1.2
   ATP + L-glutamate + Ammonium -> ADP + L-glutamine + H+ + phosphate  (cytosol)
   Genes: (Eggerthella_lenta_W1BHI6.CDS.1882_CDS or Eggerthella_lenta_W1BHI6.CDS.1882) or (Eggerthella_lenta_W1BHI6.CDS.1708_CDS or Eggerthella_lenta_W1BHI6.CDS.1708)

5. L-Glutamate:NADP+ oxidoreductase (transaminating), EC 1.4.1.13
   2 L-glutamate + NADP+ <-> 2-Oxoglutarate + L-glutamine + H+ + NADPH  (cytosol)
   Genes: (Eggerthella_lenta_W1BHI6.CDS.1226_CDS or Eggerthella_lenta_W1BHI6.CDS.1226) and unknown gene

6. glutamate dehydrogenase (NADP), EC 1.4.1.4
   L-glutamate + H2O + NADP+ <-> 2-Oxoglutarate + H+ + NADPH + Ammonium  (cytosol)
   Genes: Eggerthella_lenta_W1BHI6.CDS.380 or Eggerthella_lenta_W1BHI6.CDS.380_CDS

7. Glutamate Decarboxylase, EC 4.1.1.15
   L-glutamate + H+ -> 4-Aminobutanoate + CO2  (cytosol)
   Genes: Eggerthella_lenta_W1BHI6.CDS.2955 or Eggerthella_lenta_W1BHI6.CDS.2955_CDS

8. 1-pyrroline-5-carboxylate dehydrogenase, EC 1.5.1.12
   1-Pyrroline-5-carboxylate + 2 H2O + NAD+ -> L-glutamate + H+ + NADH  (cytosol)

Genes: Eggerthella_lenta_W1BHI6.CDS.405, Eggerthella_lenta_W1BHI6.CDS.405_CDS, Eggerthella_lenta_W1BHI6.CDS.1882_CDS, Eggerthella_lenta_W1BHI6.CDS.1882, Eggerthella_lenta_W1BHI6.CDS.1708_CDS, Eggerthella_lenta_W1BHI6.CDS.1708, Eggerthella_lenta_W1BHI6.CDS.2955, Eggerthella_lenta_W1BHI6.CDS.2955_CDS, Eggerthella_lenta_W1BHI6.CDS.380, Eggerthella_lenta_W1BHI6.CDS.380_CDS, Eggerthella_lenta_W1BHI6.CDS.122, Eggerthella_lenta_W1BHI6.CDS.122_CDS, Eggerthella_lenta_W1BHI6.CDS.1226_CDS, Eggerthella_lenta_W1BHI6.CDS.1226, Eggerthella_lenta_W1BHI6.CDS.2220_CDS, Eggerthella_lenta_W1BHI6.CDS.2220